AGORA2 Clostridium boliviensis ERR171272: Peptide metabolism
Organism: Clostridium boliviensis ERR171272
18 reactions and 4 genes.

- L-alanyl-L-aspartate + H2O <=> L-alanine + L-aspartate in the cytosol. Hydrolysis of L-alanyl-L-aspartate (EC 3.4.11.23), encoded by (ERR171272.contigs.RAST.CDS.3705 or ERR171272.contigs.RAST.CDS.3563 or ERR171272.contigs.RAST.CDS.4921) or ERR171272.contigs.RAST.CDS.4838. MetaNetX MNXR63966.
- L-alanyl-L-glutamine + H2O <=> L-alanine + L-glutamine in the cytosol. Hydrolysis of L-alanyl-L-glutamine (EC 3.4.11.23), encoded by (ERR171272.contigs.RAST.CDS.4921 or ERR171272.contigs.RAST.CDS.3563 or ERR171272.contigs.RAST.CDS.3705) or ERR171272.contigs.RAST.CDS.4838. MetaNetX MNXR63967.
- L-alanyl-L-glutamate + H2O <=> L-alanine + L-glutamate in the cytosol. Hydrolysis of L-alanyl-L-glutamate (EC 3.4.11.23), encoded by (ERR171272.contigs.RAST.CDS.3563 or ERR171272.contigs.RAST.CDS.4921 or ERR171272.contigs.RAST.CDS.3705) or ERR171272.contigs.RAST.CDS.4838. MetaNetX MNXR46338.
- L-alanylglycine + H2O <=> L-alanine + Glycine in the cytosol. Hydrolysis of L-alanylglycine (EC 3.4.11.23), encoded by (ERR171272.contigs.RAST.CDS.3705 or ERR171272.contigs.RAST.CDS.3563 or ERR171272.contigs.RAST.CDS.4921) or ERR171272.contigs.RAST.CDS.4838. MetaNetX MNXR63968.
- L-alanyl-L-histidine + H2O <=> L-alanine + L-histidine in the cytosol. Hydrolysis of L-alanyl-L-histidine (EC 3.4.11.23), encoded by (ERR171272.contigs.RAST.CDS.3563 or ERR171272.contigs.RAST.CDS.4921 or ERR171272.contigs.RAST.CDS.3705) or ERR171272.contigs.RAST.CDS.4838. MetaNetX MNXR63969.
- L-alanyl-L-leucine + H2O <=> L-alanine + L-leucine in the cytosol. Hydrolysis of L-alanyl-L-leucine (EC 3.4.11.23), encoded by (ERR171272.contigs.RAST.CDS.3563 or ERR171272.contigs.RAST.CDS.4921 or ERR171272.contigs.RAST.CDS.3705) or ERR171272.contigs.RAST.CDS.4838. MetaNetX MNXR14387.
- L-alanyl-L-threonine + H2O <=> L-alanine + L-threonine in the cytosol. Hydrolysis of L-alanyl-L-threonine (EC 3.4.11.23), encoded by (ERR171272.contigs.RAST.CDS.3563 or ERR171272.contigs.RAST.CDS.4921 or ERR171272.contigs.RAST.CDS.3705) or ERR171272.contigs.RAST.CDS.4838. MetaNetX MNXR80879.
- H2O + L-methionyl-L-alanine <=> L-alanine + L-methionine in the cytosol. Hydrolysis of L-methionyl-L-alanine (EC 3.4.11.23), encoded by (ERR171272.contigs.RAST.CDS.3563 or ERR171272.contigs.RAST.CDS.4921 or ERR171272.contigs.RAST.CDS.3705) or ERR171272.contigs.RAST.CDS.4838. MetaNetX MNXR80876.
- Glycyl-L-methionine + H2O <=> Glycine + L-methionine in the cytosol. Hydrolysis of Glycyl-L-methionine (EC 3.4.11.23), encoded by (ERR171272.contigs.RAST.CDS.3563 or ERR171272.contigs.RAST.CDS.4921 or ERR171272.contigs.RAST.CDS.3705) or ERR171272.contigs.RAST.CDS.4838. MetaNetX MNXR63965.
- Glycyl-L-asparagine + H2O <=> L-asparagine + Glycine in the cytosol. Hydrolysis of Glycyl-L-asparagine (EC 3.4.11.23), encoded by (ERR171272.contigs.RAST.CDS.3705 or ERR171272.contigs.RAST.CDS.4921 or ERR171272.contigs.RAST.CDS.3563) or ERR171272.contigs.RAST.CDS.4838. MetaNetX MNXR63971.
- Glycyl-L-aspartate + H2O <=> L-aspartate + Glycine in the cytosol. Hydrolysis of Glycyl-L-aspartate (EC 3.4.11.23), encoded by (ERR171272.contigs.RAST.CDS.3705 or ERR171272.contigs.RAST.CDS.4921 or ERR171272.contigs.RAST.CDS.3563) or ERR171272.contigs.RAST.CDS.4838. MetaNetX MNXR63975.
- Glycyl-L-glutamine + H2O <=> L-glutamine + Glycine in the cytosol. Hydrolysis of Glycyl-L-glutamine (EC 3.4.11.23), encoded by (ERR171272.contigs.RAST.CDS.3563 or ERR171272.contigs.RAST.CDS.4921 or ERR171272.contigs.RAST.CDS.3705) or ERR171272.contigs.RAST.CDS.4838. MetaNetX MNXR63972.
- Glycyl-L-glutamate + H2O <=> L-glutamate + Glycine in the cytosol. Hydrolysis of Glycyl-L-glutamate (EC 3.4.11.23), encoded by (ERR171272.contigs.RAST.CDS.3705 or ERR171272.contigs.RAST.CDS.4921 or ERR171272.contigs.RAST.CDS.3563) or ERR171272.contigs.RAST.CDS.4838. MetaNetX MNXR63973.
- Glycylleucine + H2O <=> Glycine + L-leucine in the cytosol. Hydrolysis of Glycylleucine (EC 3.4.11.2), encoded by (ERR171272.contigs.RAST.CDS.3705 or ERR171272.contigs.RAST.CDS.4921 or ERR171272.contigs.RAST.CDS.3563) or ERR171272.contigs.RAST.CDS.4838. MetaNetX MNXR100349.
- Glycylphenylalanine + H2O <=> Glycine + L-phenylalanine in the cytosol. Hydrolysis of Glycylphenylalanine (EC 3.4.11.2), encoded by (ERR171272.contigs.RAST.CDS.3563 or ERR171272.contigs.RAST.CDS.4921 or ERR171272.contigs.RAST.CDS.3705) or ERR171272.contigs.RAST.CDS.4838. MetaNetX MNXR100357.
- Glycylproline + H2O <=> Glycine + L-proline in the cytosol. Hydrolysis of Prolylglycine (EC 3.4.13.18), encoded by (ERR171272.contigs.RAST.CDS.3705 or ERR171272.contigs.RAST.CDS.4921 or ERR171272.contigs.RAST.CDS.3563) or ERR171272.contigs.RAST.CDS.4838. MetaNetX MNXR100360.
- Glycyl-L-tyrosine + H2O <=> Glycine + L-tyrosine in the cytosol. Hydrolysis of Glycyl-L-tyrosine (EC 3.4.11.23), encoded by (ERR171272.contigs.RAST.CDS.4921 or ERR171272.contigs.RAST.CDS.3563 or ERR171272.contigs.RAST.CDS.3705) or ERR171272.contigs.RAST.CDS.4838. MetaNetX MNXR29607.
- Gly-Cys + H2O => L-cysteine + Glycine in the cytosol. Gly-Cys aminopeptidase, encoded by (ERR171272.contigs.RAST.CDS.4921 or ERR171272.contigs.RAST.CDS.3563 or ERR171272.contigs.RAST.CDS.3705) or ERR171272.contigs.RAST.CDS.4838. MetaNetX MNXR29604.